CMP-3-deoxy-D-manno-octulosonate biosynthesis in Spirosoma linguale DSM 74

Class: Nucleotide-sugar biosynthesis. Proteins placed by automatic annotation (unreviewed entries).

Sub-pathway: CMP-3-deoxy-D-manno-octulosonate from 3-deoxy-D-manno-octulosonate and CTP
Step 1 of 1: 3-deoxy-manno-octulosonate cytidylyltransferase (EC 2.7.7.38). Genes: kdsB (Slin_2800, D2QJA2)
  3-deoxy-alpha-D-manno-oct-2-ulosonate + CTP = CMP-3-deoxy-beta-D-manno-octulosonate + diphosphate [RHEA:23448]
